# Valine, leucine and isoleucine degradation - Aeromonas schubertii
KEGG pathway asr00280
Organism: Aeromonas schubertii (Prokaryotes > Bacteria > other Gammaproteobacteria > Aeromonas)
Genes are placed on KEGG's reference pathway by orthology. The organism may not use every step.
Only part of this genome's gene assignments is listed here.
Class: Metabolism > Amino acid metabolism

[Leucine degradation, leucine => acetoacetate + acetyl-CoA (module M00036, complete in this genome)]
1) L-Leucine <=> 4-Methyl-2-oxopentanoate. L-Leucine + 2-Oxoglutarate <=> 4-Methyl-2-oxopentanoate + L-Glutamate (R01090, EC 2.6.1.42). Catalysed by branched-chain amino acid aminotransferase: ilvE (WL1483_2300).
2) 4-Methyl-2-oxopentanoate + Enzyme N6-(lipoyl)lysine => [Dihydrolipoyllysine-residue (2-methylpropanoyl)transferase] S-(3-methylbutanoyl)dihydrolipoyllysine. 4-Methyl-2-oxopentanoate + Thiamin diphosphate <=> 3-Methyl-1-hydroxybutyl-ThPP + CO2 (R07601, EC 1.2.4.4). Catalysed by 2-oxoisovalerate dehydrogenase E1 component subunit alpha: WL1483_242; 2-oxoisovalerate dehydrogenase E1 component subunit beta: pdhB (WL1483_305). Then: 3-Methyl-1-hydroxybutyl-ThPP + Enzyme N6-(lipoyl)lysine <=> [Dihydrolipoyllysine-residue (2-methylpropanoyl)transferase] S-(3-methylbutanoyl)dihydrolipoyllysine + Thiamin diphosphate (R07602, EC 1.2.4.4). Catalysed by 2-oxoisovalerate dehydrogenase E1 component subunit alpha: WL1483_242; 2-oxoisovalerate dehydrogenase E1 component subunit beta: pdhB.
3) [Dihydrolipoyllysine-residue (2-methylpropanoyl)transferase] S-(3-methylbutanoyl)dihydrolipoyllysine => 3-Methylbutanoyl-CoA + Enzyme N6-(dihydrolipoyl)lysine. 3-Methylbutanoyl-CoA + Enzyme N6-(dihydrolipoyl)lysine <=> CoA + [Dihydrolipoyllysine-residue (2-methylpropanoyl)transferase] S-(3-methylbutanoyl)dihydrolipoyllysine (R04097, EC 2.3.1.168). Catalysed by 2-oxoisovalerate dehydrogenase E2 component (dihydrolipoyl transacylase): WL1483_2204.
4) Enzyme N6-(dihydrolipoyl)lysine => Enzyme N6-(lipoyl)lysine. Enzyme N6-(dihydrolipoyl)lysine + NAD+ <=> Enzyme N6-(lipoyl)lysine + NADH + H+ (R07618, EC 1.8.1.4). Catalysed by dihydrolipoyl dehydrogenase: lpd (WL1483_2426).
5) From the product of step 3: 3-Methylbutanoyl-CoA => 3-Methylcrotonyl-CoA. 3-Methylbutanoyl-CoA + FAD <=> 3-Methylcrotonyl-CoA + FADH2 (R04095, EC 1.3.8.4). Catalysed by isovaleryl-CoA dehydrogenase: WL1483_4748.
6) 3-Methylcrotonyl-CoA => 3-Methylglutaconyl-CoA. ATP + 3-Methylcrotonyl-CoA + HCO3- <=> ADP + Orthophosphate + 3-Methylglutaconyl-CoA (R04138, EC 6.4.1.4). Catalysed by 3-methylcrotonyl-CoA carboxylase alpha subunit: mccA (WL1483_2642); 3-methylcrotonyl-CoA carboxylase beta subunit: WL1483_1176.
7) 3-Methylglutaconyl-CoA <=> (S)-3-Hydroxy-3-methylglutaryl-CoA. (S)-3-Hydroxy-3-methylglutaryl-CoA <=> 3-Methylglutaconyl-CoA + H2O (R02085, EC 4.2.1.18). Catalysed by methylglutaconyl-CoA hydratase: WL1483_3243.
8) (S)-3-Hydroxy-3-methylglutaryl-CoA => Acetoacetate. (S)-3-Hydroxy-3-methylglutaryl-CoA <=> Acetyl-CoA + Acetoacetate (R01360, EC 4.1.3.4). Catalysed by hydroxymethylglutaryl-CoA lyase: hmgCL (WL1483_5008).

[Further reactions]
3-Methyl-2-oxobutanoic acid + Thiamin diphosphate => 2-Methyl-1-hydroxypropyl-ThPP. 3-Methyl-2-oxobutanoic acid + Thiamin diphosphate <=> 2-Methyl-1-hydroxypropyl-ThPP + CO2 (R07599, EC 1.2.4.4). Catalysed by 2-oxoisovalerate dehydrogenase E1 component subunit alpha: WL1483_242; 2-oxoisovalerate dehydrogenase E1 component subunit beta: pdhB.
2-Methyl-1-hydroxypropyl-ThPP + Enzyme N6-(lipoyl)lysine <=> [Dihydrolipoyllysine-residue (2-methylpropanoyl)transferase] S-(2-methylpropanoyl)dihydrolipoyllysine + Thiamin diphosphate (R07600, EC 1.2.4.4). Catalysed by 2-oxoisovalerate dehydrogenase E1 component subunit alpha: WL1483_242; 2-oxoisovalerate dehydrogenase E1 component subunit beta: pdhB.
(S)-3-Methyl-2-oxopentanoic acid + Thiamin diphosphate => 2-Methyl-1-hydroxybutyl-ThPP. (S)-3-Methyl-2-oxopentanoic acid + Thiamin diphosphate <=> 2-Methyl-1-hydroxybutyl-ThPP + CO2 (R07603, EC 1.2.4.4). Catalysed by 2-oxoisovalerate dehydrogenase E1 component subunit alpha: WL1483_242; 2-oxoisovalerate dehydrogenase E1 component subunit beta: pdhB.
Enzyme N6-(lipoyl)lysine + 2-Methyl-1-hydroxybutyl-ThPP => [Dihydrolipoyllysine-residue (2-methylpropanoyl)transferase] S-(2-methylbutanoyl)dihydrolipoyllysine + Thiamin diphosphate. 2-Methyl-1-hydroxybutyl-ThPP + Enzyme N6-(lipoyl)lysine <=> [Dihydrolipoyllysine-residue (2-methylpropanoyl)transferase] S-(2-methylbutanoyl)dihydrolipoyllysine + Thiamin diphosphate (R07604, EC 1.2.4.4). Catalysed by 2-oxoisovalerate dehydrogenase E1 component subunit alpha: WL1483_242; 2-oxoisovalerate dehydrogenase E1 component subunit beta: pdhB.
[Dihydrolipoyllysine-residue (2-methylpropanoyl)transferase] S-(2-methylbutanoyl)dihydrolipoyllysine => (S)-2-Methylbutanoyl-CoA + Enzyme N6-(dihydrolipoyl)lysine. (S)-2-Methylbutanoyl-CoA + Enzyme N6-(dihydrolipoyl)lysine <=> CoA + [Dihydrolipoyllysine-residue (2-methylpropanoyl)transferase] S-(2-methylbutanoyl)dihydrolipoyllysine (R03174, EC 2.3.1.168). Catalysed by 2-oxoisovalerate dehydrogenase E2 component (dihydrolipoyl transacylase): WL1483_2204.
2-Methylbut-2-enoyl-CoA => (2S,3S)-3-Hydroxy-2-methylbutanoyl-CoA. (2S,3S)-3-Hydroxy-2-methylbutanoyl-CoA <=> 2-Methylbut-2-enoyl-CoA + H2O (R04204, EC 4.2.1.17). Catalysed by 3-hydroxyacyl-CoA dehydrogenase / enoyl-CoA hydratase / 3-hydroxybutyryl-CoA epimerase: fadJ (WL1483_2440); 3-hydroxyacyl-CoA dehydrogenase / enoyl-CoA hydratase / 3-hydroxybutyryl-CoA epimerase / enoyl-CoA isomerase: fadB (WL1483_3914).
(2S,3S)-3-Hydroxy-2-methylbutanoyl-CoA <=> 2-Methylacetoacetyl-CoA. (2S,3S)-3-Hydroxy-2-methylbutanoyl-CoA + NAD+ <=> 2-Methylacetoacetyl-CoA + NADH + H+ (R04203, EC 1.1.1.35). Catalysed by 3-hydroxyacyl-CoA dehydrogenase / enoyl-CoA hydratase / 3-hydroxybutyryl-CoA epimerase: fadJ; 3-hydroxyacyl-CoA dehydrogenase / enoyl-CoA hydratase / 3-hydroxybutyryl-CoA epimerase / enoyl-CoA isomerase: fadB.
2-Methylacetoacetyl-CoA => Propanoyl-CoA + Acetyl-CoA. Propanoyl-CoA + Acetyl-CoA <=> CoA + 2-Methylacetoacetyl-CoA (R00927, EC 2.3.1.16). Catalysed by acetyl-CoA acyltransferase: fadA (WL1483_1218), fadI (WL1483_2542).
Acetyl-CoA <=> Acetoacetyl-CoA. 2 Acetyl-CoA <=> CoA + Acetoacetyl-CoA (R00238, EC 2.3.1.16, 2.3.1.9). Catalysed by acetyl-CoA C-acetyltransferase: WL1483_4713; acetyl-CoA acyltransferase: fadA, fadI.
[Dihydrolipoyllysine-residue (2-methylpropanoyl)transferase] S-(2-methylpropanoyl)dihydrolipoyllysine => 2-Methylpropanoyl-CoA + Enzyme N6-(dihydrolipoyl)lysine. 2-Methylpropanoyl-CoA + Enzyme N6-(dihydrolipoyl)lysine <=> CoA + [Dihydrolipoyllysine-residue (2-methylpropanoyl)transferase] S-(2-methylpropanoyl)dihydrolipoyllysine (R02662, EC 2.3.1.168). Catalysed by 2-oxoisovalerate dehydrogenase E2 component (dihydrolipoyl transacylase): WL1483_2204.
2-Methylprop-2-enoyl-CoA => (S)-3-Hydroxyisobutyryl-CoA. 2-Methylprop-2-enoyl-CoA + H2O <=> (S)-3-Hydroxyisobutyryl-CoA (R04224, EC 4.2.1.17). Catalysed by 3-hydroxyacyl-CoA dehydrogenase / enoyl-CoA hydratase / 3-hydroxybutyryl-CoA epimerase: fadJ; 3-hydroxyacyl-CoA dehydrogenase / enoyl-CoA hydratase / 3-hydroxybutyryl-CoA epimerase / enoyl-CoA isomerase: fadB.
(S)-3-Hydroxyisobutyrate <=> (S)-Methylmalonate semialdehyde. (S)-3-Hydroxyisobutyrate + NAD+ <=> (S)-Methylmalonate semialdehyde + NADH + H+ (R05066, EC 1.1.1.31). Catalysed by 3-hydroxyisobutyrate dehydrogenase: mmsB (WL1483_1718).
3-Methylcrotonyl-CoA <=> 3-Hydroxyisovaleryl-CoA. 3-Hydroxyisovaleryl-CoA <=> 3-Methylcrotonyl-CoA + H2O (R04137, EC 4.2.1.17). Catalysed by 3-hydroxyacyl-CoA dehydrogenase / enoyl-CoA hydratase / 3-hydroxybutyryl-CoA epimerase: fadJ; 3-hydroxyacyl-CoA dehydrogenase / enoyl-CoA hydratase / 3-hydroxybutyryl-CoA epimerase / enoyl-CoA isomerase: fadB.
Acetoacetate => Acetoacetyl-CoA. ATP + Acetoacetate + CoA <=> AMP + Diphosphate + Acetoacetyl-CoA (R01357, EC 6.2.1.16). Catalysed by acetoacetyl-CoA synthetase: acsA1 (WL1483_3416).
L-Valine <=> 3-Methyl-2-oxobutanoic acid. L-Valine + 2-Oxoglutarate <=> 3-Methyl-2-oxobutanoic acid + L-Glutamate (R01214, EC 2.6.1.42). Catalysed by branched-chain amino acid aminotransferase: ilvE.
2-Methyl-3-oxopropanoate => Propanoyl-CoA. 2-Methyl-3-oxopropanoate + CoA + NAD+ <=> Propanoyl-CoA + CO2 + NADH + H+ (R00922, EC 1.2.1.27). Catalysed by malonate-semialdehyde dehydrogenase (acetylating) / methylmalonate-semialdehyde dehydrogenase: mmsA (WL1483_174), bauC (WL1483_3111).
L-Isoleucine <=> (S)-3-Methyl-2-oxopentanoic acid. L-Isoleucine + 2-Oxoglutarate <=> (S)-3-Methyl-2-oxopentanoic acid + L-Glutamate (R02199, EC 2.6.1.42). Catalysed by branched-chain amino acid aminotransferase: ilvE.
L-3-Aminoisobutanoate <=> (S)-Methylmalonate semialdehyde. L-Alanine + (S)-Methylmalonate semialdehyde <=> Pyruvate + L-3-Aminoisobutanoate (R04187, EC 2.6.1.18). Catalysed by beta-alanine--pyruvate transaminase: bauA (WL1483_2465).
L-3-Aminoisobutanoate <=> (S)-Methylmalonate semialdehyde. L-3-Aminoisobutanoate + 2-Oxoglutarate <=> (S)-Methylmalonate semialdehyde + L-Glutamate (R04188, EC 2.6.1.22). Catalysed by 4-aminobutyrate aminotransferase / (S)-3-amino-2-methylpropionate transaminase / 5-aminovalerate transaminase: davT (WL1483_1407).

[Modules complete in this genome]
Leucine degradation, leucine => acetoacetate + acetyl-CoA (M00036)
